One subsystem of EMBL GEMs Microbulbifer donghaiensis CGMCC 1 7063, a genome-scale metabolic model of Microbulbifer donghaiensis CGMCC 1 7063: 179 reactions and 19 genes (part 1 of 2).
The model file names no subsystems; reactions are grouped by the subsystem or pathway that their identifiers have in BiGG, VMH, KEGG or MetaCyc, so a group may be only a fragment of its pathway.

1. 2-acyl-glycerophospho-ethanolamine acyltransferase (n-C12:0)
   2-Acyl-sn-glycero-3-phosphoethanolamine (n-C12:0) + ATP + Dodecanoate (n-C12:0) -> AMP + Phosphatidylethanolamine (didodecanoyl, n-C12:0) + Diphosphate  (cytosol)
   Genes: WP_073275430.1

2. 2-acyl-glycerophospho-ethanolamine acyltransferase (n-C14:0)
   2-Acyl-sn-glycero-3-phosphoethanolamine (n-C14:0) + ATP + Tetradecanoate (n-C14:0) -> AMP + Phosphatidylethanolamine (ditetradecanoyl, n-C14:0) + Diphosphate  (cytosol)
   Genes: WP_073275430.1

3. 2-acyl-glycerophospho-ethanolamine acyltransferase (n-C14:1)
   2-Acyl-sn-glycero-3-phosphoethanolamine (n-C14:1) + ATP + Tetradecenoate (n-C14:1) -> AMP + Phosphatidylethanolamine (ditetradec-7-enoyl, n-C14:1) + Diphosphate  (cytosol)
   Genes: WP_073275430.1

4. 2-acyl-glycerophospho-ethanolamine acyltransferase (n-C16:1)
   2-Acyl-sn-glycero-3-phosphoethanolamine (n-C16:1) + ATP + Hexadecenoate (n-C16:1) -> AMP + Phosphatidylethanolamine (dihexadec-9enoyl, n-C16:1) + Diphosphate  (cytosol)
   Genes: WP_073275430.1

5. 2-acyl-glycerophospho-ethanolamine acyltransferase (n-C18:1)
   2-Acyl-sn-glycero-3-phosphoethanolamine (n-C18:1) + ATP + Octadecenoate (n-C18:1) -> AMP + Phosphatidylethanolamine (dioctadec-11-enoyl, n-C18:1) + Diphosphate  (cytosol)
   Genes: WP_073275430.1

6. 2-acyl-glycerophospho-glycerol acyltransferase (n-C12:0)
   2-Acyl-sn-glycero-3-phosphoglycerol (n-C12:0) + ATP + Dodecanoate (n-C12:0) -> AMP + Phosphatidylglycerol (didodecanoyl, n-C12:0) + Diphosphate  (cytosol)
   Genes: WP_073275430.1

7. 2-acyl-glycerophospho-glycerol acyltransferase (n-C14:0)
   2-Acyl-sn-glycero-3-phosphoglycerol (n-C14:0) + ATP + Tetradecanoate (n-C14:0) -> AMP + Phosphatidylglycerol (ditetradecanoyl, n-C14:0) + Diphosphate  (cytosol)
   Genes: WP_073275430.1

8. 2-acyl-glycerophospho-glycerol acyltransferase (n-C14:1)
   2-Acyl-sn-glycero-3-phosphoglycerol (n-C14:1) + ATP + Tetradecenoate (n-C14:1) -> AMP + Phosphatidylglycerol (ditetradec-7-enoyl, n-C14:1) + Diphosphate  (cytosol)
   Genes: WP_073275430.1

9. 2-acyl-glycerophospho-glycerol acyltransferase (n-C16:1)
   2-Acyl-sn-glycero-3-phosphoglycerol (n-C16:1) + ATP + Hexadecenoate (n-C16:1) -> AMP + Phosphatidylglycerol (dihexadec-9-enoyl, n-C16:1) + Diphosphate  (cytosol)
   Genes: WP_073275430.1

10. 2-acyl-glycerophospho-glycerol acyltransferase (n-C18:1)
   2-Acyl-sn-glycero-3-phosphoglycerol (n-C18:1) + ATP + Octadecenoate (n-C18:1) -> AMP + Phosphatidylglycerol (dioctadec-11-enoyl, n-C18:1) + Diphosphate  (cytosol)
   Genes: WP_073275430.1

11. Acyl-(acyl carrier protein):phosphate acyltransferase (C12:0)
   Dodecanoyl-ACP (n-C12:0ACP) + H+ + Phosphate -> Acyl carrier protein + Dodecanoly-phosphate (n-C12:0)  (cytosol)
   Genes: WP_067080870.1 and WP_073270848.1

12. Acyl-phosphate:glycerol-3-phosphate acyltransferase (C12:0)
   Dodecanoly-phosphate (n-C12:0) + Glycerol 3-phosphate -> 1-dodecanoyl-sn-glycerol 3-phosphate + H+ + Phosphate  (cytosol)

13. 1-tetradecanoyl-sn-glycerol 3-phosphate O-acyltransferase (n-C12:0), EC 2.3.1.51
   1-dodecanoyl-sn-glycerol 3-phosphate + Dodecanoyl-ACP (n-C12:0ACP) -> Acyl carrier protein + 1,2-didodecanoyl-sn-glycerol 3-phosphate  (cytosol)
   Genes: WP_073274220.1

14. CDP-diacylglycerol synthetase (n-C12:0), EC 2.7.7.41
   CTP + H+ + 1,2-didodecanoyl-sn-glycerol 3-phosphate -> CDP-1,2-didodecanoylglycerol + Diphosphate  (cytosol)
   Genes: WP_073271682.1

15. Phosphatidylglycerol synthase (n-C12:0), EC 2.7.8.5
   CDP-1,2-didodecanoylglycerol + Glycerol 3-phosphate -> CMP + H+ + Phosphatidylglycerophosphate (didodecanoyl, n-C12:0)  (cytosol)
   Genes: WP_073270423.1

16. Phosphatidylglycerol phosphate phosphatase (n-C14:0), EC 3.1.3.27
   H2O + Phosphatidylglycerophosphate (didodecanoyl, n-C12:0) -> Phosphatidylglycerol (didodecanoyl, n-C12:0) + Phosphate  (cytosol)
   Genes: WP_073273268.1

17. Phosphatidylserine syntase (n-C12:0), EC 2.7.8.8
   CDP-1,2-didodecanoylglycerol + L-Serine -> CMP + H+ + Phosphatidylserine (didodecanoyl, n-C12:0)  (cytosol)
   Genes: WP_073277654.1

18. Phosphatidylserine decarboxylase (n-C12:0), EC 4.1.1.65
   H+ + Phosphatidylserine (didodecanoyl, n-C12:0) -> CO2 + Phosphatidylethanolamine (didodecanoyl, n-C12:0)  (cytosol)
   Genes: WP_073276009.1

19. Phosphatidate phosphatase (n-C12:0)
   H2O + 1,2-didodecanoyl-sn-glycerol 3-phosphate -> 1,2-Diacyl-sn-glycerol (didodecanoyl, n-C12:0) + Phosphate  (cytosol)

20. Diacylglycerol kinase (n-C12:0)
   1,2-Diacyl-sn-glycerol (didodecanoyl, n-C12:0) + ATP -> ADP + H+ + 1,2-didodecanoyl-sn-glycerol 3-phosphate  (cytosol)
   Genes: WP_084536054.1

21. Acyl-(acyl carrier protein):phosphate acyltransferase (C14:0)
   H+ + Myristoyl-ACP (n-C14:0ACP) + Phosphate -> Acyl carrier protein + Tetradecanoyl-phosphate (n-C14:0)  (cytosol)
   Genes: WP_067080870.1 and WP_073270848.1

22. Acyl-phosphate:glycerol-3-phosphate acyltransferase (C14:0)
   Glycerol 3-phosphate + Tetradecanoyl-phosphate (n-C14:0) -> 1-tetradecanoyl-sn-glycerol 3-phosphate + H+ + Phosphate  (cytosol)

23. 1-tetradecanoyl-sn-glycerol 3-phosphate O-acyltransferase (n-C14:0), EC 2.3.1.51
   1-tetradecanoyl-sn-glycerol 3-phosphate + Myristoyl-ACP (n-C14:0ACP) -> Acyl carrier protein + 1,2-ditetradecanoyl-sn-glycerol 3-phosphate  (cytosol)
   Genes: WP_073274220.1

24. CDP-diacylglycerol synthetase (n-C14:0), EC 2.7.7.41
   CTP + H+ + 1,2-ditetradecanoyl-sn-glycerol 3-phosphate -> CDP-1,2-ditetradecanoylglycerol + Diphosphate  (cytosol)
   Genes: WP_073271682.1

25. Phosphatidylglycerol synthase (n-C14:0)
   CDP-1,2-ditetradecanoylglycerol + Glycerol 3-phosphate -> CMP + H+ + Phosphatidylglycerophosphate (ditetradecanoyl, n-C14:0)  (cytosol)

26. Phosphatidylglycerol phosphate phosphatase (n-C14:0)
   H2O + Phosphatidylglycerophosphate (ditetradecanoyl, n-C14:0) -> Phosphatidylglycerol (ditetradecanoyl, n-C14:0) + Phosphate  (cytosol)
   Genes: WP_073273268.1

27. Phosphatidylserine syntase (n-C14:0)
   CDP-1,2-ditetradecanoylglycerol + L-Serine -> CMP + H+ + Phosphatidylserine (ditetradecanoyl, n-C14:0)  (cytosol)

28. Phosphatidylserine decarboxylase (n-C14:0)
   H+ + Phosphatidylserine (ditetradecanoyl, n-C14:0) -> CO2 + Phosphatidylethanolamine (ditetradecanoyl, n-C14:0)  (cytosol)

29. Phosphatidate phosphatase (n-C14:0)
   H2O + 1,2-ditetradecanoyl-sn-glycerol 3-phosphate -> 1,2-Diacyl-sn-glycerol (ditetradecanoyl, n-C14:0) + Phosphate  (cytosol)

30. Diacylglycerol kinase (n-C14:0)
   1,2-Diacyl-sn-glycerol (ditetradecanoyl, n-C14:0) + ATP -> ADP + H+ + 1,2-ditetradecanoyl-sn-glycerol 3-phosphate  (cytosol)
   Genes: WP_084536054.1

31. Acyl-(acyl carrier protein):phosphate acyltransferase (C14:1)
   H+ + Phosphate + Cis-tetradec-7-enoyl-[acyl-carrier protein] (n-C14:1) -> Acyl carrier protein + Tetradecanoyl-phosphate (n-C14:1)  (cytosol)
   Genes: WP_067080870.1 and WP_073270848.1

32. Acyl-phosphate:glycerol-3-phosphate acyltransferase (C14:1)
   Glycerol 3-phosphate + Tetradecanoyl-phosphate (n-C14:1) -> 1-tetradec-7-enoyl-sn-glycerol 3-phosphate + H+ + Phosphate  (cytosol)

33. 1-tetradec-7-enoyl-sn-glycerol 3-phosphate O-acyltransferase (n-C14:1), EC 2.3.1.51
   1-tetradec-7-enoyl-sn-glycerol 3-phosphate + Cis-tetradec-7-enoyl-[acyl-carrier protein] (n-C14:1) -> Acyl carrier protein + 1,2-ditetradec-7-enoyl-sn-glycerol 3-phosphate  (cytosol)
   Genes: WP_073274220.1

34. CDP-diacylglycerol synthetase (n-C14:1), EC 2.7.7.41
   CTP + H+ + 1,2-ditetradec-7-enoyl-sn-glycerol 3-phosphate -> CDP-1,2-ditetradec-7-enoylglycerol + Diphosphate  (cytosol)
   Genes: WP_073271682.1

35. Phosphatidylglycerol synthase (n-C14:1)
   CDP-1,2-ditetradec-7-enoylglycerol + Glycerol 3-phosphate -> CMP + H+ + Phosphatidylglycerophosphate (ditetradec-7-enoyl, n-C14:1)  (cytosol)

36. Phosphatidylglycerol phosphate phosphatase (n-C14:1)
   H2O + Phosphatidylglycerophosphate (ditetradec-7-enoyl, n-C14:1) -> Phosphatidylglycerol (ditetradec-7-enoyl, n-C14:1) + Phosphate  (cytosol)
   Genes: WP_073273268.1

37. Phosphatidylserine syntase (n-C14:1)
   CDP-1,2-ditetradec-7-enoylglycerol + L-Serine -> CMP + H+ + Phosphatidylserine (ditetradec-7-enoyl, n-C14:1)  (cytosol)

38. Phosphatidylserine decarboxylase (n-C14:1)
   H+ + Phosphatidylserine (ditetradec-7-enoyl, n-C14:1) -> CO2 + Phosphatidylethanolamine (ditetradec-7-enoyl, n-C14:1)  (cytosol)

39. Phosphatidate phosphatase (n-C14:1)
   H2O + 1,2-ditetradec-7-enoyl-sn-glycerol 3-phosphate -> 1,2-Diacyl-sn-glycerol (ditetradec-7-enoyl, n-C14:1) + Phosphate  (cytosol)

40. Diacylglycerol kinase (n-C14:1)
   1,2-Diacyl-sn-glycerol (ditetradec-7-enoyl, n-C14:1) + ATP -> ADP + H+ + 1,2-ditetradec-7-enoyl-sn-glycerol 3-phosphate  (cytosol)
   Genes: WP_084536054.1

41. Acyl-(acyl carrier protein):phosphate acyltransferase (C16:0)
   H+ + Palmitoyl-ACP (n-C16:0ACP) + Phosphate -> Acyl carrier protein + Hexadecanoyl-phosphate (n-C16:0)  (cytosol)
   Genes: WP_067080870.1 and WP_073270848.1

42. Acyl-phosphate:glycerol-3-phosphate acyltransferase (C16:0)
   Glycerol 3-phosphate + Hexadecanoyl-phosphate (n-C16:0) -> 1-hexadecanoyl-sn-glycerol 3-phosphate + H+ + Phosphate  (cytosol)

43. 1-hexadecanoyl-sn-glycerol 3-phosphate O-acyltransferase (n-C16:0), EC 2.3.1.51
   1-hexadecanoyl-sn-glycerol 3-phosphate + Palmitoyl-ACP (n-C16:0ACP) -> Acyl carrier protein + 1,2-dihexadecanoyl-sn-glycerol 3-phosphate  (cytosol)
   Genes: WP_073274220.1

44. CDP-diacylglycerol synthetase (n-C16:0), EC 2.7.7.41
   CTP + H+ + 1,2-dihexadecanoyl-sn-glycerol 3-phosphate -> CDP-1,2-dihexadecanoylglycerol + Diphosphate  (cytosol)
   Genes: WP_073271682.1

45. Phosphatidylglycerol synthase (n-C16:0), EC 2.7.8.5
   CDP-1,2-dihexadecanoylglycerol + Glycerol 3-phosphate -> CMP + H+ + Phosphatidylglycerophosphate (dihexadecanoyl, n-C16:0)  (cytosol)
   Genes: WP_073270423.1

46. Phosphatidylglycerol phosphate phosphatase (n-C16:0), EC 3.1.3.27
   H2O + Phosphatidylglycerophosphate (dihexadecanoyl, n-C16:0) -> Phosphatidylglycerol (dihexadecanoyl, n-C16:0) + Phosphate  (cytosol)
   Genes: WP_073273268.1

47. Phosphatidylserine syntase (n-C16:0), EC 2.7.8.8
   CDP-1,2-dihexadecanoylglycerol + L-Serine -> CMP + H+ + Phosphatidylserine (dihexadecanoyl, n-C16:0)  (cytosol)
   Genes: WP_073277654.1

48. Phosphatidylserine decarboxylase (n-C16:0), EC 4.1.1.65
   H+ + Phosphatidylserine (dihexadecanoyl, n-C16:0) -> CO2 + Phosphatidylethanolamine (dihexadecanoyl, n-C16:0)  (cytosol)
   Genes: WP_073276009.1

49. Phosphatidate phosphatase (n-C16:0), EC 3.1.3.4
   H2O + 1,2-dihexadecanoyl-sn-glycerol 3-phosphate -> 1,2-Diacyl-sn-glycerol (dihexadecanoyl, n-C16:0) + Phosphate  (cytosol)

50. Diacylglycerol kinase (n-C16:0), EC 2.7.1.107
   1,2-Diacyl-sn-glycerol (dihexadecanoyl, n-C16:0) + ATP -> ADP + H+ + 1,2-dihexadecanoyl-sn-glycerol 3-phosphate  (cytosol)
   Genes: WP_084536054.1

51. Acyl-(acyl carrier protein):phosphate acyltransferase (C16:1)
   H+ + Cis-hexadec-9-enoyl-[acyl-carrier protein] (n-C16:1) + Phosphate -> Acyl carrier protein + Hexadecanoyl-phosphate (n-C16:1)  (cytosol)
   Genes: WP_067080870.1 and WP_073270848.1

52. Acyl-phosphate:glycerol-3-phosphate acyltransferase (C16:1)
   Glycerol 3-phosphate + Hexadecanoyl-phosphate (n-C16:1) -> 1-hexadec-9-enoyl-sn-glycerol 3-phosphate + H+ + Phosphate  (cytosol)

53. 1-hexadec-7-enoyl-sn-glycerol 3-phosphate O-acyltransferase (n-C16:1), EC 2.3.1.51
   1-hexadec-9-enoyl-sn-glycerol 3-phosphate + Cis-hexadec-9-enoyl-[acyl-carrier protein] (n-C16:1) -> Acyl carrier protein + 1,2-dihexadec-9-enoyl-sn-glycerol 3-phosphate  (cytosol)
   Genes: WP_073274220.1

54. CDP-diacylglycerol synthetase (n-C16:1), EC 2.7.7.41
   CTP + H+ + 1,2-dihexadec-9-enoyl-sn-glycerol 3-phosphate -> CDP-1,2-dihexadec-9-enoylglycerol + Diphosphate  (cytosol)
   Genes: WP_073271682.1

55. Phosphatidylglycerol synthase (n-C16:1), EC 2.7.8.5
   CDP-1,2-dihexadec-9-enoylglycerol + Glycerol 3-phosphate -> CMP + H+ + Phosphatidylglycerophosphate (dihexadec-9-enoyl, n-C16:1)  (cytosol)
   Genes: WP_073270423.1

56. Phosphatidylglycerol phosphate phosphatase (n-C16:1), EC 3.1.3.27
   H2O + Phosphatidylglycerophosphate (dihexadec-9-enoyl, n-C16:1) -> Phosphatidylglycerol (dihexadec-9-enoyl, n-C16:1) + Phosphate  (cytosol)
   Genes: WP_073273268.1

57. Phosphatidylserine syntase (n-C16:1), EC 2.7.8.8
   CDP-1,2-dihexadec-9-enoylglycerol + L-Serine -> CMP + H+ + Phosphatidylserine (dihexadec-9-enoyl, n-C16:1)  (cytosol)
   Genes: WP_073277654.1

58. Phosphatidylserine decarboxylase (n-C16:1), EC 4.1.1.65
   H+ + Phosphatidylserine (dihexadec-9-enoyl, n-C16:1) -> CO2 + Phosphatidylethanolamine (dihexadec-9enoyl, n-C16:1)  (cytosol)
   Genes: WP_073276009.1

59. Phosphatidate phosphatase (n-C16:1)
   H2O + 1,2-dihexadec-9-enoyl-sn-glycerol 3-phosphate -> 1,2-Diacyl-sn-glycerol (dihexadec-9-enoyl, n-C16:1) + Phosphate  (cytosol)

60. Diacylglycerol kinase (n-C16:1)
   1,2-Diacyl-sn-glycerol (dihexadec-9-enoyl, n-C16:1) + ATP -> ADP + H+ + 1,2-dihexadec-9-enoyl-sn-glycerol 3-phosphate  (cytosol)
   Genes: WP_084536054.1

61. Acyl-(acyl carrier protein):phosphate acyltransferase (C18:0)
   H+ + Octadecanoyl-ACP (n-C18:0ACP) + Phosphate -> Acyl carrier protein + Octadecanoyl-phosphate (n-C18:0)  (cytosol)
   Genes: WP_067080870.1 and WP_073270848.1

62. Acyl-phosphate:glycerol-3-phosphate acyltransferase (C18:0)
   Glycerol 3-phosphate + Octadecanoyl-phosphate (n-C18:0) -> 1-octadecanoyl-sn-glycerol 3-phosphate + H+ + Phosphate  (cytosol)

63. 1-octadecanoyl-sn-glycerol 3-phosphate O-acyltransferase (n-C18:0), EC 2.3.1.51
   1-octadecanoyl-sn-glycerol 3-phosphate + Octadecanoyl-ACP (n-C18:0ACP) -> Acyl carrier protein + 1,2-dioctadecanoyl-sn-glycerol 3-phosphate  (cytosol)
   Genes: WP_073274220.1

64. CDP-diacylglycerol synthetase (n-C18:0), EC 2.7.7.41
   CTP + H+ + 1,2-dioctadecanoyl-sn-glycerol 3-phosphate -> CDP-1,2-dioctadecanoylglycerol + Diphosphate  (cytosol)
   Genes: WP_073271682.1

65. Phosphatidylglycerol synthase (n-C18:0), EC 2.7.8.5
   CDP-1,2-dioctadecanoylglycerol + Glycerol 3-phosphate -> CMP + H+ + Phosphatidylglycerophosphate (dioctadecanoyl, n-C18:0)  (cytosol)
   Genes: WP_073270423.1

66. Phosphatidylglycerol phosphate phosphatase (n-C18:0), EC 3.1.3.27
   H2O + Phosphatidylglycerophosphate (dioctadecanoyl, n-C18:0) -> Phosphatidylglycerol (dioctadecanoyl, n-C18:0) + Phosphate  (cytosol)
   Genes: WP_073273268.1

67. Phosphatidylserine syntase (n-C18:0), EC 2.7.8.8
   CDP-1,2-dioctadecanoylglycerol + L-Serine -> CMP + H+ + Phosphatidylserine (dioctadecanoyl, n-C18:0)  (cytosol)
   Genes: WP_073277654.1

68. Phosphatidylserine decarboxylase (n-C18:0), EC 4.1.1.65
   H+ + Phosphatidylserine (dioctadecanoyl, n-C18:0) -> CO2 + Phosphatidylethanolamine (dioctadecanoyl, n-C18:0)  (cytosol)
   Genes: WP_073276009.1

69. Phosphatidate phosphatase (n-C18:0)
   H2O + 1,2-dioctadecanoyl-sn-glycerol 3-phosphate -> 1,2-Diacyl-sn-glycerol (dioctadecanoyl, n-C18:0) + Phosphate  (cytosol)

70. Diacylglycerol kinase (n-C18:0)
   1,2-Diacyl-sn-glycerol (dioctadecanoyl, n-C18:0) + ATP -> ADP + H+ + 1,2-dioctadecanoyl-sn-glycerol 3-phosphate  (cytosol)
   Genes: WP_084536054.1

71. Acyl-(acyl carrier protein):phosphate acyltransferase (C18:1)
   H+ + Cis-octadec-11-enoyl-[acyl-carrier protein] (n-C18:1) + Phosphate -> Acyl carrier protein + Octadecanoyl-phosphate (n-C18:1)  (cytosol)
   Genes: WP_067080870.1 and WP_073270848.1

72. Acyl-phosphate:glycerol-3-phosphate acyltransferase (C18:1)
   Glycerol 3-phosphate + Octadecanoyl-phosphate (n-C18:1) -> 1-octadec-11-enoyl-sn-glycerol 3-phosphate + H+ + Phosphate  (cytosol)

73. 1-octadec-7-enoyl-sn-glycerol 3-phosphate O-acyltransferase (n-C18:1), EC 2.3.1.51
   1-octadec-11-enoyl-sn-glycerol 3-phosphate + Cis-octadec-11-enoyl-[acyl-carrier protein] (n-C18:1) -> Acyl carrier protein + 1,2-dioctadec-11-enoyl-sn-glycerol 3-phosphate  (cytosol)
   Genes: WP_073274220.1

74. CDP-diacylglycerol synthetase (n-C18:1), EC 2.7.7.41
   CTP + H+ + 1,2-dioctadec-11-enoyl-sn-glycerol 3-phosphate -> CDP-1,2-dioctadec-11-enoylglycerol + Diphosphate  (cytosol)
   Genes: WP_073271682.1

75. Phosphatidylglycerol synthase (n-C18:1), EC 2.7.8.5
   CDP-1,2-dioctadec-11-enoylglycerol + Glycerol 3-phosphate -> CMP + H+ + Phosphatidylglycerophosphate (dioctadec-11-enoyl, n-C18:1)  (cytosol)
   Genes: WP_073270423.1

76. Phosphatidylglycerol phosphate phosphatase (n-C18:1), EC 3.1.3.27
   H2O + Phosphatidylglycerophosphate (dioctadec-11-enoyl, n-C18:1) -> Phosphatidylglycerol (dioctadec-11-enoyl, n-C18:1) + Phosphate  (cytosol)
   Genes: WP_073273268.1

77. Phosphatidylserine syntase (n-C18:1), EC 2.7.8.8
   CDP-1,2-dioctadec-11-enoylglycerol + L-Serine -> CMP + H+ + Phosphatidylserine (dioctadec-11-enoyl, n-C18:1)  (cytosol)
   Genes: WP_073277654.1

78. Phosphatidylserine decarboxylase (n-C18:1), EC 4.1.1.65
   H+ + Phosphatidylserine (dioctadec-11-enoyl, n-C18:1) -> CO2 + Phosphatidylethanolamine (dioctadec-11-enoyl, n-C18:1)  (cytosol)
   Genes: WP_073276009.1

79. Phosphatidate phosphatase (n-C18:1)
   H2O + 1,2-dioctadec-11-enoyl-sn-glycerol 3-phosphate -> 1,2-Diacyl-sn-glycerol (dioctadec-11-enoyl, n-C18:1) + Phosphate  (cytosol)

80. Diacylglycerol kinase (n-C18:1)
   1,2-Diacyl-sn-glycerol (dioctadec-11-enoyl, n-C18:1) + ATP -> ADP + H+ + 1,2-dioctadec-11-enoyl-sn-glycerol 3-phosphate  (cytosol)
   Genes: WP_084536054.1

81. Glycerophosphodiester phosphodiesterase (Glycerophosphocholine), EC 3.1.4.46
   Sn-Glycero-3-phosphocholine + H2O -> Choline + Glycerol 3-phosphate + H+  (cytosol)
   Genes: WP_073272715.1 or WP_073273063.1 or WP_084535969.1

82. Glycerol-3-phosphate acyltransferase (C14:0), EC 2.3.1.15
   Glycerol 3-phosphate + Myristoyl-ACP (n-C14:0ACP) -> 1-tetradecanoyl-sn-glycerol 3-phosphate + Acyl carrier protein  (cytosol)

83. Glycerol-3-phosphate acyltransferase (C14:1), EC 2.3.1.15
   Glycerol 3-phosphate + Cis-tetradec-7-enoyl-[acyl-carrier protein] (n-C14:1) -> 1-tetradec-7-enoyl-sn-glycerol 3-phosphate + Acyl carrier protein  (cytosol)

84. Glycerol-3-phosphate acyltransferase (C16:1), EC 2.3.1.15
   Glycerol 3-phosphate + Cis-hexadec-9-enoyl-[acyl-carrier protein] (n-C16:1) -> 1-hexadec-9-enoyl-sn-glycerol 3-phosphate + Acyl carrier protein  (cytosol)

85. Glycerol-3-phosphate acyltransferase (C18:0), EC 2.3.1.15
   Glycerol 3-phosphate + Octadecanoyl-ACP (n-C18:0ACP) -> 1-octadecanoyl-sn-glycerol 3-phosphate + Acyl carrier protein  (cytosol)

86. Glycerol-3-phosphate acyltransferase (C18:1), EC 2.3.1.15
   Glycerol 3-phosphate + Cis-octadec-11-enoyl-[acyl-carrier protein] (n-C18:1) -> 1-octadec-11-enoyl-sn-glycerol 3-phosphate + Acyl carrier protein  (cytosol)

87. Glycerol-3-phosphate dehydrogenase (NAD), EC 1.1.1.94
   Glycerol 3-phosphate + NAD+ <-> Dihydroxyacetone phosphate + H+ + NADH  (cytosol)
   Genes: WP_073270390.1

88. Glycerophosphodiester phosphodiesterase (Glycerophosphocholine), EC 3.1.4.46
   Sn-Glycero-3-phosphocholine + H2O -> Choline + Glycerol 3-phosphate + H+  (periplasm)
   Genes: WP_084535969.1

89. Glycerophosphodiester phosphodiesterase (Glycerophosphoserine), EC 3.1.4.46
   Glycerophosphoserine + H2O -> Glycerol 3-phosphate + H+ + L-Serine  (cytosol)
   Genes: WP_073273063.1 or WP_084535969.1

90. Glycerophosphodiester phosphodiesterase (Glycerophosphoserine), EC 3.1.4.46
   Glycerophosphoserine + H2O -> Glycerol 3-phosphate + H+ + L-Serine  (periplasm)
   Genes: WP_084535969.1

91. Glycerophosphodiester phosphodiesterase (Glycerophosphoglycerol), EC 3.1.4.46
   Glycerophosphoglycerol + H2O -> Glycerol + Glycerol 3-phosphate + H+  (cytosol)
   Genes: WP_073273063.1 or WP_084535969.1

92. Glycerophosphodiester phosphodiesterase (Glycerophosphoinositol), EC 3.1.4.44
   Sn-Glycero-3-phospho-1-inositol + H2O -> Glycerol 3-phosphate + H+ + Myo-Inositol  (cytosol)
   Genes: WP_073273063.1 or WP_084535969.1

93. Glycerophosphodiester phosphodiesterase (Glycerophosphoinositol), EC 3.1.4.44
   Sn-Glycero-3-phospho-1-inositol + H2O -> Glycerol 3-phosphate + H+ + Myo-Inositol  (periplasm)
   Genes: WP_084535969.1

94. Lysophospholipase L2 (2-acylglycerophosphoethanolamine, n-C16:0), EC 3.1.1.5
   2-Acyl-sn-glycero-3-phosphoethanolamine (n-C16:0) + H2O -> Sn-Glycero-3-phosphoethanolamine + H+ + Hexadecanoate (n-C16:0)  (cytosol)
   Genes: WP_073276893.1

Subsystem: Glycerophospholipid metabolism